Organism: Zea mays
Source: MapMan bin assignment (MapMan store resource 537)

Genes assigned to this bin (1):
- LOC103626426 (Type 2 DNA topoisomerase 6 subunit B-like)

MapMan bin: Cell division > meiotic recombination > meiotic double strand break initiation > meiotic topoisomerase-VI complex > component b/MTOP6b
Identifier: 13.3.2.1.2
Parent bin: Cell division > meiotic recombination > meiotic double strand break initiation > meiotic topoisomerase-VI complex
